A KEGG organism pathway
Organism: Streptomyces ficellus (Prokaryotes > Bacteria > Actinomycetota > Streptomyces)
The steps and any description are KEGG's general ones. This genome's genes are matched to them by orthology.

Genes:
- EIZ62_07435: RNA polymerase sigma factor [K03086]
- EIZ62_22840: RNA polymerase sigma factor [K03086]
- whiG (EIZ62_08345): RNA polymerase sigma factor WhiG [K02405]

The pathway described above: Flagellar assembly - Streptomyces ficellus
KEGG pathway sfic02040
Class: Cellular Processes > Cell motility
